Chloroalkane and chloroalkene degradation - Haloplanus rubicundus CBA1112
KEGG pathway haq00625
Organism: Haloplanus rubicundus CBA1112 (Prokaryotes > Archaea > Methanobacteriota > Haloplanus)
Derived from the reference map by orthology, which does not show that the pathway is active here.
Class: Metabolism > Xenobiotics biodegradation and metabolism

Reactions
  Formaldehyde => Formate. Formaldehyde + NAD+ + H2O <=> Formate + NADH + H+ (R00604, EC 1.2.1.46). Catalysed by glutathione-independent formaldehyde dehydrogenase: DU484_11690.
  2-Chloroethanol => Chloroacetaldehyde. 2-Chloroethanol + 2 Ferricytochrome c <=> Chloroacetaldehyde + 2 Ferrocytochrome c + 2 H+ (R05285, EC 1.1.2.8). Catalysed by alcohol dehydrogenase (cytochrome c): DU484_17360.
  Chloroacetaldehyde => Chloroacetic acid. Chloroacetaldehyde + NAD+ + H2O <=> Chloroacetic acid + NADH + H+ (R05286, EC 1.2.1.3). Catalysed by aldehyde dehydrogenase (NAD+): DU484_09470.
  Chloroacetic acid => Glycolate. Chloroacetic acid + H2O <=> Glycolate + Hydrochloric acid (R05287, EC 3.8.1.2). Catalysed by 2-haloacid dehalogenase: DU484_09610.
  trans-3-Chloro-2-propene-1-ol => trans-3-Chloroallyl aldehyde. trans-3-Chloro-2-propene-1-ol + NAD+ <=> trans-3-Chloroallyl aldehyde + NADH + H+ (R05233, EC 1.1.1.1). Catalysed by alcohol dehydrogenase, propanol-preferring: DU484_16285.
  trans-3-Chloroallyl aldehyde => trans-3-Chloroacrylic acid. trans-3-Chloroallyl aldehyde + H2O <=> trans-3-Chloroacrylic acid + 2 H+ (R05237, EC 1.2.1.3). Catalysed by aldehyde dehydrogenase (NAD+): DU484_09470.
  cis-3-Chloro-2-propene-1-ol => cis-3-Chloroallyl aldehyde. cis-3-Chloro-2-propene-1-ol + NAD+ <=> cis-3-Chloroallyl aldehyde + NADH + H+ (R05234, EC 1.1.1.1). Catalysed by alcohol dehydrogenase, propanol-preferring: DU484_16285.
  cis-3-Chloroallyl aldehyde => cis-3-Chloroacrylic acid. cis-3-Chloroallyl aldehyde + H2O <=> cis-3-Chloroacrylic acid + 2 H+ (R05238, EC 1.2.1.3). Catalysed by aldehyde dehydrogenase (NAD+): DU484_09470.
